LPERR01G18090 targets
Leersia perrieri, PlantRegMap

Method: promoter scan with the factor's binding motif, no further support

Genes with the motif in their promoter (193):
LPERR02G24880, LPERR07G14200, LPERR10G15400, LPERR07G03800, LPERR01G15520, LPERR01G32550, LPERR04G04200, LPERR10G04860, LPERR12G13320, LPERR03G27050, LPERR05G10740, LPERR04G23840, LPERR08G06310, LPERR11G11230, LPERR02G31190, LPERR03G06490, LPERR05G06420, LPERR02G12330, EPlLPEG00000001227, LPERR04G04940, LPERR12G02130, LPERR05G04330, LPERR11G16500, LPERR03G08720, LPERR04G12840,
LPERR05G02700, LPERR03G29640, LPERR05G00220, LPERR10G10830, LPERR07G12310, LPERR01G14800, LPERR07G02170, EPlLPEG00000000673, LPERR03G04820, LPERR02G25760, LPERR12G02090, LPERR03G15390, LPERR03G03930, LPERR10G14530, LPERR08G07610, LPERR03G13340, LPERR05G19540, LPERR03G00380, LPERR04G19480, LPERR08G07620, LPERR02G04750, LPERR02G26470, LPERR02G07370, LPERR07G22640, LPERR03G20580,
LPERR01G01640, LPERR10G15260, LPERR02G07000, LPERR07G20620, LPERR04G13870, LPERR09G11990, LPERR05G16970, LPERR04G07710, LPERR03G14160, LPERR05G12770, LPERR03G26180, LPERR05G16700, LPERR06G07650, LPERR04G11690, LPERR04G24720, LPERR04G14460, LPERR11G11540, LPERR12G13060, LPERR03G11830, EPlLPEG00000000031, LPERR06G04670, LPERR11G19930, LPERR12G13820, LPERR01G27440, LPERR01G29380,
LPERR12G01050, LPERR06G16230, LPERR09G08890, LPERR08G00570, LPERR11G01360, LPERR07G04520, LPERR12G02120, LPERR05G17570, LPERR03G33060, LPERR07G18980, EPlLPEG00000001864, LPERR03G23380, LPERR01G06130, LPERR01G04380, LPERR10G13530, LPERR05G00900, LPERR02G01280, LPERR08G08210, LPERR11G12080, LPERR07G00080, LPERR02G09280, LPERR07G14150, LPERR12G13870, LPERR05G13230, LPERR04G13540,
LPERR01G25690, LPERR09G03230, LPERR04G07080, LPERR04G07010, LPERR10G15250, LPERR07G18280, LPERR08G16910, LPERR05G08490, LPERR01G25940, LPERR01G20640, LPERR08G17140, LPERR02G11910, LPERR05G19130, LPERR10G15420, LPERR09G02780, EPlLPEG00000001696, LPERR06G13260, LPERR04G00620, LPERR03G17890, LPERR11G06320, LPERR12G02810, LPERR04G13630, LPERR07G11820, LPERR06G07430, LPERR07G01850,
LPERR11G09170, LPERR02G24870, LPERR03G18220, LPERR04G07520, LPERR06G00900, LPERR09G12390, LPERR06G14680, LPERR07G20130, LPERR11G18220, LPERR05G02540, LPERR05G03770, LPERR04G23100, LPERR05G08770, LPERR01G07780, LPERR08G04070, LPERR12G06800, LPERR04G13350, LPERR05G14320, LPERR05G02170, LPERR09G09920, LPERR07G00640, EPlLPEG00000001050, LPERR05G11360, LPERR12G10900, LPERR07G20280,
LPERR04G18860, LPERR07G10770, LPERR09G15920, LPERR02G14520, LPERR03G18170, LPERR05G06440, LPERR08G20450, LPERR10G12000, LPERR07G08110, LPERR02G03390, LPERR08G11630, LPERR09G12850, LPERR01G39840, LPERR03G31790, LPERR08G07590, LPERR02G04450, LPERR09G10540, LPERR01G21970, LPERR09G01450, LPERR06G17950, EPlLPEG00000001972, EPlLPEG00000001457, LPERR02G05950, LPERR01G05260, LPERR02G21420,
LPERR07G16540, LPERR11G10790, LPERR03G12230, LPERR08G07260, LPERR08G17370, LPERR04G22630, EPlLPEG00000001936, LPERR12G01130, LPERR03G19300, LPERR05G23100, LPERR02G27290, LPERR03G18840, LPERR04G16860, LPERR01G17020, LPERR01G03710, LPERR12G11750, LPERR05G08960, LPERR01G06400
